One subsystem of 16bestgem Nannochloropsis gaditana, a genome-scale metabolic model of Microchloropsis gaditana: 3 reactions and 4 genes.

reaction | equation | compartment | EC | gene rule | PMID
ATP:1D-myo-inositol-3,4,5,6-tetrakisphosphate 1-phosphotransferase | D-myo-inositol (3,4,5,6)-tetrakisphosphate + ATP <-> H+ + D-myo-inositol 1,3,4,5,6-pentakisphosphate + ADP | cytosol | - | Naga_101460g1 | -
ATP:1D-myo-inositol 1,3,4,5,6-pentakisphosphate 2-phosphotransferase | ATP + D-myo-inositol 1,3,4,5,6-pentakisphosphate -> ADP + phytate + H+ | cytosol | - | (Naga_101081g2) or (Naga_100218g7) | -
inositol-3-phosphate synthase | D-glucopyranose 6-phosphate -> 1D-myo-inositol 3-monophosphate | cytosol | - | Naga_100024g61 | -

Genes: Naga_101460g1, Naga_100024g61, Naga_101081g2, Naga_100218g7

Subsystem: 1D-myo-inositol hexakisphosphate biosynthesis III (Spirodela polyrrhiza)